Organism: Pseudovibrio denitrificans. Proteins placed by automatic annotation (unreviewed entries).

Member: ribonucleoside-diphosphate reductase (EC 1.17.4.1). Genes: SAMN05444141_11110 (A0A1I7DUL4), SAMN05444141_1119 (A0A1I7DUM6)
  a 2'-deoxyribonucleoside 5'-diphosphate + [thioredoxin]-disulfide + H2O = a ribonucleoside 5'-diphosphate + [thioredoxin]-dithiol [RHEA:23252]

Pathway: DNA replication (genetic information processing) in Pseudovibrio denitrificans.
